# Cellular respiration > oxidative phosphorylation > alternative NAD(P)H dehydrogenase activities > type-II NAD(P)H dehydrogenase activities > NAD(P)H dehydrogenase (NDC)

Organism: Phyllostachys edulis
Source: MapMan bin assignment (PLAZA 5.0)

Genes assigned to this bin (2):
- PH02Gene31398
- PH02Gene39996

Identifier: 2.4.2.1.3
Parent bin: Cellular respiration > oxidative phosphorylation > alternative NAD(P)H dehydrogenase activities > type-II NAD(P)H dehydrogenase activities
